Glycine and Serine Metabolism in Roseimaritima ulvae DSM 25454
Subsystem of EMBL GEMs Roseimaritima ulvae DSM 25454, a genome-scale metabolic model of Roseimaritima ulvae DSM 25454. It holds 9 reactions and 10 genes.
The model file names no subsystems; reactions are grouped by the subsystem or pathway that their identifiers have in BiGG, VMH, KEGG or MetaCyc, so a group may be only a fragment of its pathway.

- NADP+ + D-Serine <-> 2-Aminomalonate semialdehyde + H+ + NADPH in the cytosol. D-serine dehydrogenase, encoded by WP_068140202.1.
- NADP+ + L-Serine <-> 2-Aminomalonate semialdehyde + H+ + NADPH in the cytosol. L-serine dehydrogenase (EC 1.1.1.276), encoded by WP_068140202.1.
- L-Serine + 5,6,7,8-Tetrahydrofolate <-> Glycine + H2O + 5,10-Methylenetetrahydrofolate in the cytosol. Glycine hydroxymethyltransferase, reversible (EC 2.1.2.1), encoded by WP_068137368.1.
- Acetyl-CoA + Glycine <-> L-2-Amino-3-oxobutanoate + CoA in the cytosol. Glycine C-acetyltransferase (EC 2.3.1.37), encoded by WP_068142546.1.
- ATP + (R)-Glycerate -> D-Glycerate 2-phosphate + ADP + H+ in the cytosol. Glycerate kinase (EC 2.7.1.31), encoded by WP_068130722.1.
- 3-Phospho-D-glycerate + NAD+ -> 3-Phosphohydroxypyruvate + H+ + NADH in the cytosol. Phosphoglycerate dehydrogenase (EC 1.1.1.95), encoded by WP_068132870.1 or WP_068137249.1.
- 3-Phosphohydroxypyruvate + L-Glutamate -> 2-Oxoglutarate + O-Phospho-L-serine in the cytosol. Phosphoserine transaminase (EC 2.6.1.52), encoded by WP_068132868.1.
- L-Serine -> Ammonium + Pyruvate in the cytosol. L-serine deaminase (EC 4.3.1.19), encoded by WP_068134357.1 or WP_084428145.1.
- NAD+ + L-Threonine -> L-2-Amino-3-oxobutanoate + H+ + NADH in the cytosol. L-threonine dehydrogenase (EC 1.1.1.103), encoded by WP_068142545.1.

Genes: WP_068140202.1, WP_068137368.1, WP_068142546.1, WP_068130722.1, WP_068132870.1, WP_068137249.1, WP_068132868.1, WP_068134357.1, WP_084428145.1, WP_068142545.1